Protein biosynthesis > translation initiation > eIF2A-eIF5B initiator tRNA carrier complex > Met-tRNA positioning component eIF5B
Trochodendron aralioides, MapMan bin assignment (PLAZA 5.0)

Identifier: 17.4.3.2
Parent bin: Protein biosynthesis > translation initiation > eIF2A-eIF5B initiator tRNA carrier complex

Genes assigned to this bin (1):
- TAR381G0343
